Organism: Toxoplasma gondii. Proteins placed by automatic annotation (unreviewed entries).

Sub-pathway: GMP from XMP (L-Gln route)
Step 1 of 1: GMP synthase (glutamine-hydrolyzing) (EC 6.3.5.2). Genes: TGRH88_074820 (A0A7J6K4S0)
  XMP + L-glutamine + ATP + H2O = GMP + L-glutamate + AMP + diphosphate + 2 H(+) [RHEA:11680]

Pathway: GMP biosynthesis (purine metabolism) in Toxoplasma gondii.
